Organism: Paracoccus sanguinis. Proteins placed by automatic annotation (unreviewed entries).

Sub-pathway: isocitrate from oxaloacetate
Step 1 of 2: citrate synthase (unknown stereospecificity) (EC 2.3.3.16); citrate (Si)-synthase (EC 2.3.3.1). Genes: SAMN05444276_10145 (A0A1H2QIQ3)
  oxaloacetate + acetyl-CoA + H2O = citrate + CoA + H(+) [RHEA:16845]
Step 2 of 2: aconitate hydratase (EC 4.2.1.3); 2-methylisocitrate dehydratase (EC 4.2.1.99). Genes: SAMN05444276_103244 (A0A1H2ZVT2)
  citrate = D-threo-isocitrate [RHEA:10336]
  (2S,3R)-3-hydroxybutane-1,2,3-tricarboxylate = 2-methyl-cis-aconitate + H2O [RHEA:17941]

Sub-pathway: succinate from succinyl-CoA (ligase route)
Step 1 of 1: succinate--CoA ligase (ADP-forming) (EC 6.2.1.5); succinate--CoA ligase (GDP-forming) (EC 6.2.1.4). Genes: sucD (SAMN05444276_102428, A0A1H2X9H4)
  succinate + ATP + CoA = succinyl-CoA + ADP + phosphate [RHEA:17661]
  GTP + succinate + CoA = succinyl-CoA + GDP + phosphate [RHEA:22120]
Step 1 of 1: succinate--CoA ligase (ADP-forming) (EC 6.2.1.5); succinate--CoA ligase (GDP-forming) (EC 6.2.1.4); malate--CoA ligase (EC 6.2.1.9). Genes: sucC (SAMN05444276_102426, A0A1H2X9F0)
  succinate + ATP + CoA = succinyl-CoA + ADP + phosphate [RHEA:17661]
  GTP + succinate + CoA = succinyl-CoA + GDP + phosphate [RHEA:22120]
  (S)-malate + ATP + CoA = (S)-malyl-CoA + ADP + phosphate [RHEA:26193]

Sub-pathway: fumarate from succinate (eukaryal route)
Step 1 of 1: succinate dehydrogenase (EC 1.3.5.1). Genes: SAMN05444276_102407 (A0A099G4P5), SAMN05444276_102412 (A0A099GEH5)
  a quinone + succinate = fumarate + a quinol [RHEA:40523]

Sub-pathway: (S)-malate from fumarate
Step 1 of 1: fumarate hydratase (EC 4.2.1.2). Genes: fumC (SAMN05444276_102319, A0A1H2WZ55)
  (S)-malate = fumarate + H2O [RHEA:12460]

Pathway: tricarboxylic acid cycle (carbohydrate metabolism) in Paracoccus sanguinis.
